RNA polymerase in Defluviicoccus vanus Ben 114

Genome GCF_014672695.1 (Alphaproteobacteria); 6 of 16 orthologous groups present.

- RpoA, DNA-directed RNA polymerase, alpha subunit/40 kD subunit (COG0202): HQ394_RS04805 (WP_223291854.1, 338 aa)
- RpoC, DNA-directed RNA polymerase, beta' subunit/160 kD subunit (COG0086): HQ394_RS19560 (WP_223292034.1, 1397 aa)
- RpoD, DNA-directed RNA polymerase, sigma subunit (sigma70/sigma32) (COG0568): HQ394_RS03725 (WP_190262080.1, 717 aa), HQ394_RS07590 (WP_190262739.1, 299 aa), HQ394_RS17400 (WP_223291686.1, 294 aa)
- RpoE, DNA-directed RNA polymerase specialized sigma subunit, sigma24 family (COG1595): HQ394_RS00085 (WP_223291738.1, 195 aa), HQ394_RS00865 (WP_190261622.1, 267 aa), HQ394_RS00875 (WP_190261624.1, 228 aa), HQ394_RS11860 (WP_190260424.1, 173 aa), HQ394_RS12080 (WP_190260464.1, 189 aa), HQ394_RS18030 (WP_190261350.1, 184 aa)
- RpoN, DNA-directed RNA polymerase specialized sigma subunit, sigma54 homolog (COG1508): HQ394_RS08370 (WP_190262852.1, 510 aa)
- RpoZ, DNA-directed RNA polymerase, subunit K/omega (COG1758): HQ394_RS06145 (WP_190262532.1, 86 aa)
Not found in this genome: RpoB (COG0085), RpoE (COG3343), RpoEps (COG5503), RpoF (COG1460), FliA (COG1191), RPB5 (COG2012), RPB7 (COG1095), RPB9 (COG1594), RPB11 (COG1761), RPC10 (COG1996)
